# Protein modification > glycosylation > N-linked glycosylation > dolichol-phosphate-linked oligosaccharide precursor assembly > alpha-1,3-glucosyltransferase (ALG8)

Organism: Sorghum bicolor
Source: MapMan bin assignment (PLAZA 5.0)

Genes assigned to this bin (1):
- LOC8078384 (probable dolichyl pyrophosphate Glc1Man9GlcNAc2 alpha-1,3-glucosyltransferase)

Identifier: 18.1.1.4.10
Parent bin: Protein modification > glycosylation > N-linked glycosylation > dolichol-phosphate-linked oligosaccharide precursor assembly
